A KEGG organism pathway
Organism: Vitis vinifera (wine grape) (Eukaryotes > Plants > Eudicots > Grape family)
Projected from a reference pathway through KEGG orthologs, so not all of it need apply to this organism.

## Reaction sequence 1
(1) L-Glutamate => L-Glutamyl-tRNA(Glu). tRNA(Glu) + L-Glutamate + ATP <=> L-Glutamyl-tRNA(Glu) + Diphosphate + AMP (R05578, EC 6.1.1.17). Catalysed by glutamyl-tRNA synthetase: 100250310, 100263087.
(2) L-Glutamyl-tRNA(Glu) => (S)-4-Amino-5-oxopentanoate. L-Glutamyl-tRNA(Glu) + NADPH + H+ <=> (S)-4-Amino-5-oxopentanoate + tRNA(Glu) + NADP+ (R04109, EC 1.2.1.70). Catalysed by glutamyl-tRNA reductase: 100259052, 100264583.
(3) (S)-4-Amino-5-oxopentanoate => 5-Aminolevulinate. 5-Aminolevulinate <=> (S)-4-Amino-5-oxopentanoate (R02272, EC 5.4.3.8). Catalysed by glutamate-1-semialdehyde 2,1-aminomutase: 100250737.
(4) 5-Aminolevulinate => Porphobilinogen. 2 5-Aminolevulinate <=> Porphobilinogen + 2 H2O (R00036, EC 4.2.1.24). Catalysed by porphobilinogen synthase: 100264314.
(5) Porphobilinogen => Hydroxymethylbilane. 4 Porphobilinogen + H2O <=> Hydroxymethylbilane + 4 Ammonia (R00084, EC 2.5.1.61). Catalysed by hydroxymethylbilane synthase: 100852483.
(6) Hydroxymethylbilane => Uroporphyrinogen III. Hydroxymethylbilane <=> Uroporphyrinogen III + H2O (R03165, EC 4.2.1.75). Catalysed by uroporphyrinogen-III synthase: 100250675.
(7) Uroporphyrinogen III => Coproporphyrinogen III. Uroporphyrinogen III <=> Coproporphyrinogen III + 4 CO2 (R03197, EC 4.1.1.37). Catalysed by uroporphyrinogen decarboxylase: 100252130, 100257034.
(8) Coproporphyrinogen III => Protoporphyrinogen IX. Coproporphyrinogen III + Oxygen <=> Protoporphyrinogen IX + 2 CO2 + 2 H2O (R03220, EC 1.3.3.3). Catalysed by coproporphyrinogen III oxidase: 100243271.
(9) Protoporphyrinogen IX => Protoporphyrin. Protoporphyrinogen IX + 3 Oxygen <=> Protoporphyrin + 3 Hydrogen peroxide (R03222, EC 1.3.3.4). Catalysed by protoporphyrinogen/coproporphyrinogen III oxidase: 100243415, 100254398.
(10) Protoporphyrin => Heme. Protoporphyrin + Fe2+ <=> Heme + 2 H+ (R00310, EC 4.98.1.1). Catalysed by protoporphyrin/coproporphyrin ferrochelatase: 100254236, 100264627.

## Reaction sequence 2 (genes listed for only part of it)
(1) L-Glutamyl-tRNA(Glu) => (S)-4-Amino-5-oxopentanoate. Reaction R04109 (100259052, 100264583), as in step 2 of reaction sequence 1.
(2) (S)-4-Amino-5-oxopentanoate => 5-Aminolevulinate. Reaction R02272 (100250737), as in step 3 of reaction sequence 1.
(3) 5-Aminolevulinate => Porphobilinogen. Reaction R00036 (100264314), as in step 4 of reaction sequence 1.
(4) Porphobilinogen => Hydroxymethylbilane. Reaction R00084 (100852483), as in step 5 of reaction sequence 1.
(5) Hydroxymethylbilane => Uroporphyrinogen III. Reaction R03165 (100250675), as in step 6 of reaction sequence 1.
(6) Uroporphyrinogen III => Coproporphyrinogen III. Reaction R03197 (100252130, 100257034), as in step 7 of reaction sequence 1.
(7) Coproporphyrinogen III => Coproporphyrin III. Coproporphyrinogen III + 3 Oxygen <=> Coproporphyrin III + 3 Hydrogen peroxide (R04178, EC 1.3.3.15). Catalysed by protoporphyrinogen/coproporphyrinogen III oxidase: 100243415, 100254398.
(8) Coproporphyrin III => Fe-coproporphyrin III. Fe-coproporphyrin III + 2 H+ <=> Coproporphyrin III + Fe2+ (R11329, EC 4.99.1.9). Catalysed by protoporphyrin/coproporphyrin ferrochelatase: 100254236, 100264627.
(9) Fe-coproporphyrin III => Heme. Reaction R11522. No gene is listed for this step.

## Reaction sequence 3 (genes listed for only part of it)
(1) L-Glutamyl-tRNA(Glu) => (S)-4-Amino-5-oxopentanoate. Reaction R04109 (100259052, 100264583), as in step 2 of reaction sequence 1.
(2) (S)-4-Amino-5-oxopentanoate => 5-Aminolevulinate. Reaction R02272 (100250737), as in step 3 of reaction sequence 1.
(3) 5-Aminolevulinate => Porphobilinogen. Reaction R00036 (100264314), as in step 4 of reaction sequence 1.
(4) Porphobilinogen => Hydroxymethylbilane. Reaction R00084 (100852483), as in step 5 of reaction sequence 1.
(5) Hydroxymethylbilane => Uroporphyrinogen III. Reaction R03165 (100250675), as in step 6 of reaction sequence 1.
(6) Uroporphyrinogen III => Precorrin 2. 2 S-Adenosyl-L-methionine + Uroporphyrinogen III <=> 2 S-Adenosyl-L-homocysteine + Precorrin 2 (R03194, EC 2.1.1.107). Catalysed by uroporphyrin-III C-methyltransferase: 100852901.
(7) Precorrin 2 => Sirohydrochlorin. Reaction R03947. No gene is listed for this step.
(8) Sirohydrochlorin => Siroheme. Siroheme + 2 H+ <=> Fe2+ + Sirohydrochlorin (R02864, EC 4.99.1.4). Catalysed by sirohydrochlorin ferrochelatase: 100244073.

## Further reactions
- Uroporphyrinogen I => Coproporphyrinogen I. Uroporphyrinogen I <=> Coproporphyrinogen I + 4 CO2 (R04972, EC 4.1.1.37). Catalysed by uroporphyrinogen decarboxylase: 100252130, 100257034.
- Protoporphyrin => Magnesium protoporphyrin. ATP + Protoporphyrin + Magnesium cation + H2O <=> ADP + Orthophosphate + Magnesium protoporphyrin + 2 H+ (R03877, EC 6.6.1.1). Catalysed by magnesium chelatase subunit H: CHLH (100258964); magnesium chelatase subunit D: 100243048; magnesium chelatase subunit I: 100267459.
- Magnesium protoporphyrin => Magnesium protoporphyrin monomethyl ester. S-Adenosyl-L-methionine + Magnesium protoporphyrin <=> S-Adenosyl-L-homocysteine + Magnesium protoporphyrin monomethyl ester (R04237, EC 2.1.1.11). Catalysed by magnesium-protoporphyrin O-methyltransferase: 100243913.
- Magnesium protoporphyrin monomethyl ester => 13(1)-Hydroxy-magnesium-protoporphyrin IX 13-monomethyl ester. Magnesium protoporphyrin monomethyl ester + NADPH + H+ + Oxygen <=> 13(1)-Hydroxy-magnesium-protoporphyrin IX 13-monomethyl ester + NADP+ + H2O (R06265, EC 1.14.13.81). Catalysed by magnesium-protoporphyrin IX monomethyl ester (oxidative) cyclase: 100241461.
- 13(1)-Hydroxy-magnesium-protoporphyrin IX 13-monomethyl ester => 13(1)-Oxo-magnesium-protoporphyrin IX 13-monomethyl ester. 13(1)-Hydroxy-magnesium-protoporphyrin IX 13-monomethyl ester + NADPH + H+ + Oxygen <=> 13(1)-Oxo-magnesium-protoporphyrin IX 13-monomethyl ester + NADP+ + 2 H2O (R06266, EC 1.14.13.81). Catalysed by magnesium-protoporphyrin IX monomethyl ester (oxidative) cyclase: 100241461.
- 13(1)-Oxo-magnesium-protoporphyrin IX 13-monomethyl ester => Divinylprotochlorophyllide. 13(1)-Oxo-magnesium-protoporphyrin IX 13-monomethyl ester + NADPH + H+ + Oxygen <=> Divinylprotochlorophyllide + NADP+ + 2 H2O (R06267, EC 1.14.13.81). Catalysed by magnesium-protoporphyrin IX monomethyl ester (oxidative) cyclase: 100241461.
- Protochlorophyllide => Chlorophyllide. Chlorophyllide + NADP+ <=> Protochlorophyllide + NADPH + H+ (R03845, EC 1.3.1.33). Catalysed by protochlorophyllide reductase: 100241491, 100255647.
- Chlorophyllide => Chlorophyll a. Chlorophyllide + Phytyl diphosphate <=> Chlorophyll a + Diphosphate (R06284, EC 2.5.1.62). Catalysed by chlorophyll/bacteriochlorophyll a synthase: 100250669.
- Chlorophyll a => Chlorophyllide. Chlorophyll a + H2O <=> Chlorophyllide + Phytol (R05618, EC 3.1.1.14). Catalysed by chlorophyllase: 100243499, 100244179, 100248634, 100249336, 100252835, 100853040.
- Chlorophyllide => 7(1)-Hydroxychlorophyllide a. Chlorophyllide + Oxygen + NADPH + H+ <=> 7(1)-Hydroxychlorophyllide a + H2O + NADP+ (R08203, EC 1.14.13.122). Catalysed by chlorophyllide a oxygenase: 100247245.
- 7(1)-Hydroxychlorophyllide a => Chlorophyllide b. 7(1)-Hydroxychlorophyllide a + Oxygen + NADPH + H+ <=> Chlorophyllide b + 2 H2O + NADP+ (R08204, EC 1.14.13.122). Catalysed by chlorophyllide a oxygenase: 100247245.
- Chlorophyllide b => 7(1)-Hydroxychlorophyllide a. 7(1)-Hydroxychlorophyllide a + NAD+ <=> Chlorophyllide b + NADH + H+ (R08914, EC 1.1.1.294). Catalysed by chlorophyll(ide) b reductase: 100259397, 100265035.
- Chlorophyllide => Pheophorbide a. Chlorophyllide + 2 H+ <=> Pheophorbide a + Magnesium cation (R09033, EC 4.99.1.10). Catalysed by magnesium dechelatase: 100252353, 100265112.
- Pheophorbide a => Red chlorophyll catabolite. Pheophorbide a + 2 Reduced ferredoxin + 2 H+ + Oxygen <=> Red chlorophyll catabolite + 2 Oxidized ferredoxin (R08921, EC 1.14.15.17). Catalysed by pheophorbide a oxygenase: 100256831.
- Red chlorophyll catabolite => Primary fluorescent chlorophyll catabolite. Primary fluorescent chlorophyll catabolite + 2 Oxidized ferredoxin <=> Red chlorophyll catabolite + 2 Reduced ferredoxin + 2 H+ (R09032, EC 1.3.7.12). Catalysed by red chlorophyll catabolite reductase: 100252439.
- Bacteriochlorophyllide b => Geranylgeranyl bacteriochlorophyllide b. Bacteriochlorophyllide b + Geranylgeranyl diphosphate <=> Geranylgeranyl bacteriochlorophyllide b + Diphosphate (R11517, EC 2.5.1.133). Catalysed by chlorophyll/bacteriochlorophyll a synthase: 100250669.
- Geranylgeranyl bacteriochlorophyllide b => Bacteriochlorophyll b. Geranylgeranyl bacteriochlorophyllide b + 3 NADPH + 3 H+ <=> Bacteriochlorophyll b + 3 NADP+ (R11518, EC 1.3.1.111). Catalysed by geranylgeranyl diphosphate/geranylgeranyl-bacteriochlorophyllide a reductase: 100243277, 100253115.
- Bacteriochlorophyllide a => Geranylgeranyl bacteriochlorophyllide a. Geranylgeranyl diphosphate + Bacteriochlorophyllide a <=> Geranylgeranyl bacteriochlorophyllide a + Diphosphate (R11514, EC 2.5.1.133). Catalysed by chlorophyll/bacteriochlorophyll a synthase: 100250669.
- Geranylgeranyl bacteriochlorophyllide a => Bacteriochlorophyll a. Bacteriochlorophyll a + 3 NADP+ <=> Geranylgeranyl bacteriochlorophyllide a + 3 NADPH + 3 H+ (R11226, EC 1.3.1.111). Catalysed by geranylgeranyl diphosphate/geranylgeranyl-bacteriochlorophyllide a reductase: 100243277, 100253115.
- Chlorophyllide b => 7(1)-Hydroxychlorophyllide a. 7(1)-Hydroxychlorophyllide a + NADP+ <=> Chlorophyllide b + NADPH + H+ (R08915, EC 1.1.1.294). Catalysed by chlorophyll(ide) b reductase: 100259397, 100265035.
- Chlorophyllide b => Chlorophyll b. Chlorophyllide b + Phytyl diphosphate <=> Chlorophyll b + Diphosphate (R09067, EC 2.5.1.62). Catalysed by chlorophyll/bacteriochlorophyll a synthase: 100250669.
- Chlorophyll b => Chlorophyllide b. Chlorophyll b + H2O <=> Chlorophyllide b + Phytol (R09068, EC 3.1.1.14). Catalysed by chlorophyllase: 100243499, 100244179, 100248634, 100249336, 100252835, 100853040.
- Chlorophyll b => 7(1)-Hydroxychlorophyll a. 7(1)-Hydroxychlorophyll a + NAD+ <=> Chlorophyll b + NADH + H+ (R09069, EC 1.1.1.294). Catalysed by chlorophyll(ide) b reductase: 100259397, 100265035.
- 7(1)-Hydroxychlorophyll a => Chlorophyll a. 7(1)-Hydroxychlorophyll a + 2 Reduced ferredoxin + 2 H+ <=> Chlorophyll a + 2 Oxidized ferredoxin + H2O (R09071, EC 1.17.7.2). Catalysed by 7-hydroxymethyl chlorophyll a reductase: 100254621.
- Chlorophyll a => Pheophytin a. Chlorophyll a + 2 H+ <=> Pheophytin a + Magnesium cation (R08584, EC 4.99.1.10). Catalysed by magnesium dechelatase: 100252353, 100265112.
- Chlorophyll b => 7(1)-Hydroxychlorophyll a. 7(1)-Hydroxychlorophyll a + NADP+ <=> Chlorophyll b + NADPH + H+ (R09070, EC 1.1.1.294). Catalysed by chlorophyll(ide) b reductase: 100259397, 100265035.
- Divinylprotochlorophyllide => Divinyl chlorophyllide a. Divinyl chlorophyllide a + NADP+ <=> Divinylprotochlorophyllide + NADPH + H+ (R06286, EC 1.3.1.33). Catalysed by protochlorophyllide reductase: 100241491, 100255647.
- Divinyl chlorophyllide a => Chlorophyllide. Divinyl chlorophyllide a + NADPH + H+ <=> Chlorophyllide + NADP+ (R06272, EC 1.3.1.75). Catalysed by divinyl chlorophyllide a 8-vinyl-reductase: 100244223.
- Divinylprotochlorophyllide => Protochlorophyllide. Divinylprotochlorophyllide + NADPH + H+ <=> Protochlorophyllide + NADP+ (R06896, EC 1.3.1.75). Catalysed by divinyl chlorophyllide a 8-vinyl-reductase: 100244223.
- Fe2+ => Fe3+. Oxygen + 4 Fe2+ + 4 H+ <=> 4 Fe3+ + 2 H2O (R00078, EC 1.16.3.1). Catalysed by ferritin heavy chain: 100244757, 100253613, 100267235, 100267837, 104877317; frataxin: 100252899.
- Biliverdin => (3Z)-Phytochromobilin. (3Z)-Phytochromobilin + 2 Oxidized ferredoxin <=> Biliverdin + 2 Reduced ferredoxin (R03678, EC 1.3.7.4). Catalysed by phytochromobilin:ferredoxin oxidoreductase: 100267105.
- Heme => Heme O. Heme + H2O + trans,trans-Farnesyl diphosphate <=> Heme O + Diphosphate (R07411, EC 2.5.1.141). Catalysed by heme o synthase: 100261621.
- Heme O => Heme A. Heme O + H2O + 2 Acceptor <=> Heme A + 2 Reduced acceptor (R07412, EC 1.17.99.9). Catalysed by heme a synthase: 100251414.
- Heme => Biliverdin + Fe2+. Heme + 6 Reduced ferredoxin + 3 Oxygen + 6 H+ <=> Biliverdin + Fe2+ + CO + 6 Oxidized ferredoxin + 3 H2O (R11579, EC 1.14.15.20). Catalysed by heme oxygenase (biliverdin-producing, ferredoxin): 100249078.

This pathway is Porphyrin metabolism - Vitis vinifera (wine grape).
KEGG pathway vvi00860
Class: Metabolism > Metabolism of cofactors and vitamins

Porphyrins are a group of chemical compounds with the backbone ring structure consisting of four linked pyrrole units. Metal complexes of porphyrins, as well as those of corrinoids with the one-carbon shorter ring structure, play important biological roles. They include iron-containing heme, magnesium-containing chlorophyll, nickel-containing coenzyme F430 and cobalt-containing cobamide (such as vitamin B12 coenzyme) as shown in this map.

## Modules complete in this genome
- Heme biosynthesis, plants and bacteria, glutamate => heme (M00121)
